A KEGG organism pathway
Organism: Lelliottia amnigena (Prokaryotes > Bacteria > Enterobacteria > Lelliottia)
Genes are placed on KEGG's reference pathway by orthology. The organism may not use every step.

## Reaction sequence 1
1. Malonyl-[acyl-carrier protein] => Malonyl-[acp] methyl ester. S-Adenosyl-L-methionine + Malonyl-[acyl-carrier protein] <=> S-Adenosyl-L-homocysteine + Malonyl-[acp] methyl ester (R09543, EC 2.1.1.197). Catalysed by malonyl-CoA O-methyltransferase: A8A57_06785.
2. Malonyl-[acp] methyl ester => 3-Ketoglutaryl-[acp] methyl ester. Malonyl-[acp] methyl ester + Malonyl-[acyl-carrier protein] <=> 3-Ketoglutaryl-[acp] methyl ester + CO2 + Acyl-carrier protein (R10115, EC 2.3.1.179, 2.3.1.41). Catalysed by 3-oxoacyl-[acyl-carrier-protein] synthase I: A8A57_14930, A8A57_20305; 3-oxoacyl-[acyl-carrier-protein] synthase II: A8A57_08435, A8A57_20320.
3. 3-Ketoglutaryl-[acp] methyl ester => 3-Hydroxyglutaryl-[acp] methyl ester. 3-Ketoglutaryl-[acp] methyl ester + NADPH + H+ <=> 3-Hydroxyglutaryl-[acp] methyl ester + NADP+ (R10116, EC 1.1.1.100). Catalysed by 3-oxoacyl-[acyl-carrier protein] reductase: A8A57_05970, fabG (A8A57_08425), A8A57_20315.
4. 3-Hydroxyglutaryl-[acp] methyl ester => Enoylglutaryl-[acp] methyl ester. 3-Hydroxyglutaryl-[acp] methyl ester <=> Enoylglutaryl-[acp] methyl ester + H2O (R10117, EC 4.2.1.59). Catalysed by 3-hydroxyacyl-[acyl-carrier-protein] dehydratase: A8A57_04085.
5. Enoylglutaryl-[acp] methyl ester => Glutaryl-[acp] methyl ester. Enoylglutaryl-[acp] methyl ester + NADPH + H+ <=> Glutaryl-[acp] methyl ester + NADP+ (R10118, EC 1.3.1.10). Catalysed by enoyl-[acyl-carrier protein] reductase I: A8A57_11700.
6. Glutaryl-[acp] methyl ester => 3-Ketopimeloyl-[acp] methyl ester. Glutaryl-[acp] methyl ester + Malonyl-[acyl-carrier protein] <=> 3-Ketopimeloyl-[acp] methyl ester + CO2 + Acyl-carrier protein (R10119, EC 2.3.1.179, 2.3.1.41). Catalysed by 3-oxoacyl-[acyl-carrier-protein] synthase I: A8A57_14930, A8A57_20305; 3-oxoacyl-[acyl-carrier-protein] synthase II: A8A57_08435, A8A57_20320.
7. 3-Ketopimeloyl-[acp] methyl ester => 3-Hydroxypimeloyl-[acp] methyl ester. 3-Ketopimeloyl-[acp] methyl ester + NADPH + H+ <=> 3-Hydroxypimeloyl-[acp] methyl ester + NADP+ (R10120, EC 1.1.1.100). Catalysed by 3-oxoacyl-[acyl-carrier protein] reductase: A8A57_05970, fabG, A8A57_20315.
8. 3-Hydroxypimeloyl-[acp] methyl ester => Enoylpimeloyl-[acp] methyl ester. 3-Hydroxypimeloyl-[acp] methyl ester <=> Enoylpimeloyl-[acp] methyl ester + H2O (R10121, EC 4.2.1.59). Catalysed by 3-hydroxyacyl-[acyl-carrier-protein] dehydratase: A8A57_04085.
9. Enoylpimeloyl-[acp] methyl ester => Pimeloyl-[acyl-carrier protein] methyl ester. Enoylpimeloyl-[acp] methyl ester + NADPH + H+ <=> Pimeloyl-[acyl-carrier protein] methyl ester + NADP+ (R10122, EC 1.3.1.10). Catalysed by enoyl-[acyl-carrier protein] reductase I: A8A57_11700.
10. Pimeloyl-[acyl-carrier protein] methyl ester => Pimeloyl-[acyl-carrier protein]. Pimeloyl-[acyl-carrier protein] methyl ester + H2O <=> Pimeloyl-[acyl-carrier protein] + Methanol (R09725, EC 3.1.1.85). Catalysed by pimeloyl-[acyl-carrier protein] methyl ester esterase: A8A57_19900.

## Reaction sequence 2
1. Pimeloyl-[acyl-carrier protein] => 8-Amino-7-oxononanoate. Pimeloyl-[acyl-carrier protein] + L-Alanine <=> 8-Amino-7-oxononanoate + Acyl-carrier protein + CO2 (R10124, EC 2.3.1.47). Catalysed by 8-amino-7-oxononanoate synthase: A8A57_06780.
2. New starting compound: Pimeloyl-CoA => 8-Amino-7-oxononanoate. Pimeloyl-CoA + L-Alanine <=> 8-Amino-7-oxononanoate + CoA + CO2 (R03210, EC 2.3.1.47). Catalysed by 8-amino-7-oxononanoate synthase: A8A57_06780.
3. 8-Amino-7-oxononanoate => 7,8-Diaminononanoate. S-Adenosyl-L-methionine + 8-Amino-7-oxononanoate <=> S-Adenosyl-4-methylthio-2-oxobutanoate + 7,8-Diaminononanoate (R03231, EC 2.6.1.62). Catalysed by adenosylmethionine---8-amino-7-oxononanoate aminotransferase: A8A57_06770.
4. 7,8-Diaminononanoate => Dethiobiotin. ATP + 7,8-Diaminononanoate + CO2 <=> ADP + Orthophosphate + Dethiobiotin (R03182, EC 6.3.3.3). Catalysed by dethiobiotin synthetase: A8A57_06790, A8A57_09835.
5. Dethiobiotin => Biotin. Dethiobiotin + Sulfur donor + 2 S-Adenosyl-L-methionine + 2 e- + 2 H+ <=> Biotin + 2 L-Methionine + 2 5'-Deoxyadenosine (R01078, EC 2.8.1.6). Catalysed by biotin synthase: A8A57_06775.

## Further reactions
* 8-Amino-7-(carboxyamino)nonanoate => Dethiobiotin. 8-Amino-7-(carboxyamino)nonanoate + ATP <=> Dethiobiotin + ADP + Orthophosphate (R12934, EC 6.3.3.3). Catalysed by dethiobiotin synthetase: A8A57_06790, A8A57_09835.
* Biotin => Biotinyl-5'-AMP. ATP + Biotin <=> Diphosphate + Biotinyl-5'-AMP (R01074, EC 6.3.4.15). Catalysed by BirA family transcriptional regulator, biotin operon repressor / biotin---[acetyl-CoA-carboxylase] ligase: A8A57_20520.
* Biotinyl-5'-AMP => Holo-[carboxylase]. Biotinyl-5'-AMP + Apo-[carboxylase] <=> AMP + Holo-[carboxylase] (R05145, EC 6.3.4.15). Catalysed by BirA family transcriptional regulator, biotin operon repressor / biotin---[acetyl-CoA-carboxylase] ligase: A8A57_20520.
* Biotin sulfoxide => Biotin. Biotin sulfoxide + NADPH + H+ <=> Biotin + NADP+ + H2O (R10127, EC 1.-.-.-). Catalysed by biotin/methionine sulfoxide reductase: A8A57_01070.

Name of this pathway: Biotin metabolism - Lelliottia amnigena
KEGG pathway laz00780
Class: Metabolism > Metabolism of cofactors and vitamins

## Modules complete in this genome
* Biotin biosynthesis, pimeloyl-ACP/CoA => biotin (M00123)
* Pimeloyl-ACP biosynthesis, BioC-BioH pathway, malonyl-ACP => pimeloyl-ACP (M00572)
